Sphingolipid metabolism in Spermophilus dauricus

Class: Lipid metabolism. Proteins placed by automatic annotation (unreviewed entries).

Member: ceramide glucosyltransferase (EC 2.4.1.80). Genes: ENSSDAG00000014517.1 (A0A8C9Q2M5)
  an N-acylsphing-4-enine + UDP-alpha-D-glucose = a beta-D-glucosyl-(1<->1')-N-acylsphing-4-enine + UDP + H(+) [RHEA:12088]
  N-(9Z-octadecenoyl)-sphing-4-enine + UDP-alpha-D-xylose = beta-D-xylosyl-(1<->1')-N-(9Z-octadecenoyl)-sphing-4-enine + UDP + H(+) [RHEA:70247]
  UDP-alpha-D-xylose + an N-acylsphing-4-enine = a beta-D-xylosyl-(1<->1')-N-acylsphing-4-enine + UDP + H(+) [RHEA:70243]
Member: ceramidase (EC 3.5.1.23). Genes: ENSSDAG00000002550.1 (A0A8C9P5F6), ENSSDAG00000009788.1 (A0A8C9PQX9), ENSSDAG00000012500.1 (A0A8C9PX95)
  an N-acylsphing-4-enine + H2O = sphing-4-enine + a fatty acid [RHEA:20856]
  N-(9Z-octadecenoyl)-sphing-4-enine + H2O = sphing-4-enine + (9Z)-octadecenoate [RHEA:41299]
  an N-acylsphinganine + H2O = sphinganine + a fatty acid [RHEA:33551]
Member. Genes: ENSSDAG00000010778.1 (A0A8C9PTX2), ENSSDAG00000013188.1 (A0A8C9PUQ4), ENSSDAG00000015243.1 (A0A8C9Q4I1), ENSSDAG00000020606.1 (A0A8C9QI22), ENSSDAG00000022675.1 (A0A8C9QIQ1)
  sphinganine + octadecanoyl-CoA = N-(octadecanoyl)-sphinganine + CoA + H(+) [RHEA:36547]
Other members. Genes: ENSSDAG00000001825.1 (A0A8C9P360)
